A KEGG organism pathway
Organism: Verticillium alfalfae (Eukaryotes > Fungi > Ascomycetes > Sordariomycetes)
Projected from a reference pathway through KEGG orthologs, so not all of it need apply to this organism.

[Reaction sequence 1]
Step 1: 5-Phospho-alpha-D-ribose 1-diphosphate <=> 1-(5-Phospho-D-ribosyl)-ATP. 1-(5-Phospho-D-ribosyl)-ATP + Diphosphate <=> ATP + 5-Phospho-alpha-D-ribose 1-diphosphate (R01071, EC 2.4.2.17). Catalysed by ATP phosphoribosyltransferase: VDBG_04457.
Step 2: 1-(5-Phospho-D-ribosyl)-ATP => Phosphoribosyl-AMP. 1-(5-Phospho-D-ribosyl)-ATP + H2O <=> Phosphoribosyl-AMP + Diphosphate (R04035, EC 3.6.1.31). Catalysed by phosphoribosyl-ATP pyrophosphohydrolase / phosphoribosyl-AMP cyclohydrolase / histidinol dehydrogenase: VDBG_07236.
Step 3: Phosphoribosyl-AMP => 5-(5-Phospho-D-ribosylaminoformimino)-1-(5-phosphoribosyl)-imidazole-4-carboxamide. Phosphoribosyl-AMP + H2O <=> 5-(5-Phospho-D-ribosylaminoformimino)-1-(5-phosphoribosyl)-imidazole-4-carboxamide (R04037, EC 3.5.4.19). Catalysed by phosphoribosyl-ATP pyrophosphohydrolase / phosphoribosyl-AMP cyclohydrolase / histidinol dehydrogenase: VDBG_07236.
Step 4: 5-(5-Phospho-D-ribosylaminoformimino)-1-(5-phosphoribosyl)-imidazole-4-carboxamide <=> N-(5'-Phospho-D-1'-ribulosylformimino)-5-amino-1-(5''-phospho-D-ribosyl)-4-imidazolecarboxamide (R04640, EC 5.3.1.16). Catalysed by phosphoribosylformimino-5-aminoimidazole carboxamide ribotide isomerase: VDBG_08889.
Step 5: N-(5'-Phospho-D-1'-ribulosylformimino)-5-amino-1-(5''-phospho-D-ribosyl)-4-imidazolecarboxamide => D-erythro-1-(Imidazol-4-yl)glycerol 3-phosphate. N-(5'-Phospho-D-1'-ribulosylformimino)-5-amino-1-(5''-phospho-D-ribosyl)-4-imidazolecarboxamide + L-Glutamine <=> D-erythro-1-(Imidazol-4-yl)glycerol 3-phosphate + 1-(5'-Phosphoribosyl)-5-amino-4-imidazolecarboxamide + L-Glutamate (R04558, EC 4.3.2.10). Catalysed by imidazole glycerol-phosphate synthase: VDBG_00410.
Step 6: D-erythro-1-(Imidazol-4-yl)glycerol 3-phosphate => 3-(Imidazol-4-yl)-2-oxopropyl phosphate. D-erythro-1-(Imidazol-4-yl)glycerol 3-phosphate <=> 3-(Imidazol-4-yl)-2-oxopropyl phosphate + H2O (R03457, EC 4.2.1.19). Catalysed by imidazoleglycerol-phosphate dehydratase: VDBG_00200.
Step 7: 3-(Imidazol-4-yl)-2-oxopropyl phosphate <=> L-Histidinol phosphate. L-Histidinol phosphate + 2-Oxoglutarate <=> 3-(Imidazol-4-yl)-2-oxopropyl phosphate + L-Glutamate (R03243, EC 2.6.1.9). Catalysed by histidinol-phosphate aminotransferase: VDBG_00987.
Step 8: L-Histidinol phosphate => L-Histidinol. L-Histidinol phosphate + H2O <=> L-Histidinol + Orthophosphate (R03013, EC 3.1.3.15). Catalysed by histidinol-phosphatase (PHP family): VDBG_08243.
Step 9: L-Histidinol => L-Histidinal. L-Histidinol + NAD+ <=> L-Histidinal + NADH + H+ (R03012, EC 1.1.1.23). Catalysed by phosphoribosyl-ATP pyrophosphohydrolase / phosphoribosyl-AMP cyclohydrolase / histidinol dehydrogenase: VDBG_07236.
Step 10: L-Histidinal => L-Histidine. L-Histidinal + H2O + NAD+ <=> L-Histidine + NADH + H+ (R01163, EC 1.1.1.23). Catalysed by phosphoribosyl-ATP pyrophosphohydrolase / phosphoribosyl-AMP cyclohydrolase / histidinol dehydrogenase: VDBG_07236.

[Further reactions]
  S-(Hercyn-2-yl)-L-cysteine S-oxide => Ergothioneine. S-(Hercyn-2-yl)-L-cysteine S-oxide + Reduced acceptor <=> Ergothioneine + Pyruvate + Ammonia + Acceptor (R11023, EC 4.4.1.36). Catalysed by hercynylcysteine S-oxide lyase: VDBG_00171, VDBG_08594, VDBG_09561.
  Imidazole-4-acetaldehyde => Imidazole-4-acetate. Imidazole-4-acetaldehyde + NAD+ + H2O <=> Imidazole-4-acetate + NADH + H+ (R04065, EC 1.2.1.3). Catalysed by aldehyde dehydrogenase (NAD+): VDBG_01542, VDBG_02594, VDBG_03953, VDBG_05141, VDBG_08711, VDBG_09176.
  N-Methylhistamine => Methylimidazole acetaldehyde. N-Methylhistamine + H2O + Oxygen <=> Methylimidazole acetaldehyde + Ammonia + Hydrogen peroxide (R04674, EC 1.4.3.4). Catalysed by monoamine oxidase: VDBG_09103, VDBG_09435.
  Carnosine => beta-Alanyl-N(pi)-methyl-L-histidine. S-Adenosyl-L-methionine + Carnosine <=> S-Adenosyl-L-homocysteine + beta-Alanyl-N(pi)-methyl-L-histidine (R02144, EC 2.1.1.22). Catalysed by carnosine N-methyltransferase: VDBG_09433.

Name of this pathway: Histidine metabolism - Verticillium alfalfae
KEGG pathway val00340
Class: Metabolism > Amino acid metabolism

[Modules complete in this genome]
  Histidine biosynthesis, PRPP => histidine (M00026)
